Organism: Hordeum vulgare
Source: MapMan bin assignment (PLAZA 5.0)

Genes assigned to this bin (2):
- Horvu_MOREX_4H01G315200
- Horvu_MOREX_1H01G076000

MapMan bin: Protein biosynthesis > organelle machinery > mitochondrial ribosome > large ribosomal subunit proteome > component mtRPL10 or psRPL10
Identifier: 17.7.1.1.10
Parent bin: Protein biosynthesis > organelle machinery > mitochondrial ribosome > large ribosomal subunit proteome
